Pathway: FoxO signaling pathway - Hylobates moloch (silvery gibbon)
KEGG pathway hmh04068
Organism: Hylobates moloch (silvery gibbon) (Eukaryotes > Animals > Mammals > Primates)
Genes are placed on KEGG's reference pathway by orthology. The organism may not use every step.
Class: Environmental Information Processing > Signal transduction

## Interactions and regulation (reference wiring, genes placed by orthology)
* Key: -> activation, -| inhibition, => induced expression, =| repressed expression, --- binding, -+- dissociation, ..> indirect effect, -/- lost interaction, ... state change.
* TGFB1/TGFB2/TGFB3 -> TGFBR1/TGFBR2
* TGFBR1/TGFBR2 -> SMAD3
* ADP -> STK11
* STK11 -> PRKAA1 group (PRKAA1, PRKAA2, PRKAB2, PRKAB1, PRKAG1, PRKAG3, PRKAG2); FOXO1 group (FOXO1, FOXO3, FOXO4, FOXO6) (phosphorylation)
* PRKAA1 group -> FOXO1 group (phosphorylation)
* AMP -> STK11
* SMAD4 -> SMAD3
* MAPK8/MAPK10/MAPK9 -> FOXO1 group (phosphorylation)
* STK4 -> FOXO1 group (phosphorylation)
* NLK -| FOXO1 group (phosphorylation)
* IGF1 -> IGF1R
* IGF1R -> IRS1/IRS2/IRS4
* IRS1/IRS2/IRS4 -> PIK3CB group (PIK3CB, PIK3CA, PIK3CD, PIK3R1, PIK3R3, PIK3R2)
* PIK3CB group -> Phosphatidylinositol-3,4,5-trisphosphate
* INSR -> IRS1/IRS2/IRS4
* AKT3/AKT2/AKT1 -> CHUK/IKBKB (phosphorylation)
* AKT3/AKT2/AKT1 -| FOXO1 group (phosphorylation)
* CHUK/IKBKB -| FOXO1 group (phosphorylation)
* CHUK/IKBKB -| PTEN/116484246 [PTEN]
* PTEN/116484246 [PTEN] -| Phosphatidylinositol-3,4,5-trisphosphate (dephosphorylation)
* SGK1/SGK2/SGK3 -| FOXO1 group (phosphorylation)
* SETD7 -| FOXO1 group (methylation)
* L-Glutamate -> 116463111 [GRM1]/116463144 [GRM1]
* 116463111 [GRM1]/116463144 [GRM1] --- HOMER1/HOMER3/HOMER2; AGAP2
* HOMER1/HOMER3/HOMER2 -> PIK3CB group (indirect effect)
* AGAP2 -> PIK3CB group (indirect effect)
* IL6 -> STAT3 (indirect effect)
* STAT3 -> FOXO1 group
* IL10 -> STAT3 (indirect effect)
* CSNK1E -> FOXO1 group (phosphorylation)
* MAPK12 group (MAPK12, MAPK11, MAPK14, MAPK13) -> FOXO1 group (phosphorylation)
* CDK2 -| FOXO1 group (phosphorylation)
* PRMT1 -> FOXO1 group (methylation)
* USP7 -| FOXO1 group
* FOXO1 group => CCNB1 group (CCNB1, CCNB3, 116463533 [CCNB2], 116463752 [CCNB2]); CCND1/CCND2; CCNG2; CDKN2B; CDKN2D; CDKN1A; CDKN1B; RBL2; PLK1 group (PLK1, PLK2, PLK3, PLK4); GADD45A/GADD45G/GADD45B; FASLG; BCL2L11; TNFSF10; BCL6; BNIP3; ATG12; GABARAP group (GABARAP, GABARAPL2, GABARAPL1, 116463324 [GABARAP], 116463648 [GABARAP]); CAT; SOD2; ATM; PCK1/PCK2; G6PC1/G6PC3/G6PC2; IL7R; KLF2/116475298 [KLF2]; S1PR1/S1PR4; RAG1/RAG2; FBXO25/FBXO32; DEPP1
* EGF -> EGFR
* EGFR -> GRB2
* GRB2 -> SOS1/SOS2
* SOS1/SOS2 -> HRAS/KRAS/NRAS
* HRAS/KRAS/NRAS -> BRAF/RAF1/ARAF
* BRAF/RAF1/ARAF -> MAP2K1/MAP2K2/116814342 [MAP2K2] (phosphorylation)
* MAP2K1/MAP2K2/116814342 [MAP2K2] -> MAPK1/MAPK3 (phosphorylation)
* MAPK1/MAPK3 -| FOXO1 group (phosphorylation)

## Genes
* PIK3CB (116462105): phosphatidylinositol 4,5-bisphosphate 3-kinase catalytic subunit beta isoform isoform X1 [K00922; EC 2.7.1.153]
* PIK3CA (116481263): phosphatidylinositol 4,5-bisphosphate 3-kinase catalytic subunit alpha isoform isoform X1 [K00922; EC 2.7.1.153]
* PIK3CD (116812889): phosphatidylinositol 4,5-bisphosphate 3-kinase catalytic subunit delta isoform isoform X1 [K00922; EC 2.7.1.153]
* G6PC1 (116474153): glucose-6-phosphatase catalytic subunit 1 [K01084; EC 3.1.3.9]
* G6PC3 (116474929): glucose-6-phosphatase 3 isoform X1 [K01084; EC 3.1.3.9]
* G6PC2 (116810699): glucose-6-phosphatase 2 isoform X1 [K01084; EC 3.1.3.9]
* PTEN (116457897): phosphatidylinositol 3,4,5-trisphosphate 3-phosphatase and dual-specificity protein phosphatase PTEN isoform X2 [K01110; EC 3.1.3.16, 3.1.3.48, 3.1.3.67]
* 116484246: phosphatidylinositol 3,4,5-trisphosphate 3-phosphatase and dual-specificity protein phosphatase PTEN-like [K01110; EC 3.1.3.16, 3.1.3.48, 3.1.3.67]
* PCK1 (116461134): phosphoenolpyruvate carboxykinase, cytosolic [GTP] [K01596; EC 4.1.1.32]
* PCK2 (116484949): phosphoenolpyruvate carboxykinase [GTP], mitochondrial isoform X1 [K01596; EC 4.1.1.32]
* CDK2 (116480938): cyclin-dependent kinase 2 isoform X1 [K02206; EC 2.7.11.22]
* PIK3R1 (116462749): phosphatidylinositol 3-kinase regulatory subunit alpha isoform X1 [K02649]
* PIK3R3 (116473104): phosphatidylinositol 3-kinase regulatory subunit gamma isoform X2 [K02649]
* PIK3R2 (116478691): phosphatidylinositol 3-kinase regulatory subunit beta [K02649]
* HRAS (116466571): GTPase HRas isoform X3 [K02833]
* SOS1 (116484062): son of sevenless homolog 1 isoform X1 [K03099]
* SOS2 (116484470): son of sevenless homolog 2 isoform X1 [K03099]
* CAT (116476366): catalase [K03781; EC 1.11.1.6]
* SKP2 (116456910): S-phase kinase-associated protein 2 isoform X1 [K03875]
* S1PR1 (116469701): sphingosine 1-phosphate receptor 1 [K04288]
* S1PR4 (116484120): sphingosine 1-phosphate receptor 4 [K04293]
* EGF (116479721): pro-epidermal growth factor isoform X1 [K04357]
* EGFR (116812436): epidermal growth factor receptor [K04361; EC 2.7.10.1]
* GRB2 (116484153): growth factor receptor-bound protein 2 [K04364]
* BRAF (116814428): serine/threonine-protein kinase B-raf isoform X1 [K04365; EC 2.7.11.1]
* RAF1 (116466754): RAF proto-oncogene serine/threonine-protein kinase isoform X1 [K04366; EC 2.7.11.1]
* MAP2K1 (116482295): dual specificity mitogen-activated protein kinase kinase 1 [K04368; EC 2.7.12.2]
* MAP2K2 (116483548): dual specificity mitogen-activated protein kinase kinase 2 [K04369; EC 2.7.12.2]
* 116814342: dual specificity mitogen-activated protein kinase kinase 2-like [K04369; EC 2.7.12.2]
* MAPK1 (116459126): mitogen-activated protein kinase 1 [K04371; EC 2.7.11.24]
* MAPK3 (116470222): mitogen-activated protein kinase 3 [K04371; EC 2.7.11.24]
* TGFBR2 (116473711): TGF-beta receptor type-2 isoform X1 [K04388; EC 2.7.11.30]
* FASLG (116472296): tumor necrosis factor ligand superfamily member 6 isoform X1 [K04389]
* GADD45A (116469918): growth arrest and DNA damage-inducible protein GADD45 alpha [K04402]
* GADD45G (116475228): growth arrest and DNA damage-inducible protein GADD45 gamma [K04402]
* GADD45B (116483299): growth arrest and DNA damage-inducible protein GADD45 beta [K04402]
* STK4 (116460867): serine/threonine-protein kinase 4 [K04411]
* MAPK8 (116460769): mitogen-activated protein kinase 8 isoform X1 [K04440; EC 2.7.11.24]
* MAPK10 (116463128): mitogen-activated protein kinase 10 isoform X1 [K04440; EC 2.7.11.24]
* MAPK9 (116471970): mitogen-activated protein kinase 9 isoform X1 [K04440; EC 2.7.11.24]
* MAPK12 (116458518): mitogen-activated protein kinase 12 isoform X2 [K04441; EC 2.7.11.24]
* MAPK11 (116458519): mitogen-activated protein kinase 11 isoform X1 [K04441; EC 2.7.11.24]
* MAPK14 (116459642): mitogen-activated protein kinase 14 isoform X1 [K04441; EC 2.7.11.24]
* MAPK13 (116459649): mitogen-activated protein kinase 13 [K04441; EC 2.7.11.24]
* AKT3 (116457903): RAC-gamma serine/threonine-protein kinase isoform X1 [K04456; EC 2.7.11.1]
* AKT2 (116480683): RAC-beta serine/threonine-protein kinase [K04456; EC 2.7.11.1]
* AKT1 (116485139): RAC-alpha serine/threonine-protein kinase isoform X1 [K04456; EC 2.7.11.1]
* CHUK (116485121): inhibitor of nuclear factor kappa-B kinase subunit alpha isoform X1 [K04467; EC 2.7.11.10]
* NLK (116474630): serine/threonine-protein kinase NLK isoform X1 [K04468; EC 2.7.11.24]
* EP300 (116458301): histone acetyltransferase p300 [K04498; EC 2.3.1.48]
* CREBBP (116462715): CREB-binding protein isoform X1 [K04498; EC 2.3.1.48]
* SMAD4 (116468535): mothers against decapentaplegic homolog 4 [K04501]
* CCND1 (116469117): G1/S-specific cyclin-D1 [K04503]
* INSR (116479486): insulin receptor [K04527; EC 2.7.10.1]
* SOD2 (116473534): superoxide dismutase [Mn], mitochondrial [K04564; EC 1.15.1.1]
* 116463111: metabotropic glutamate receptor 1-like isoform X1 [K04603]
* 116463144: metabotropic glutamate receptor 1 isoform X1 [K04603]
* TGFBR1 (116475322): TGF-beta receptor type-1 isoform X1 [K04674; EC 2.7.11.30]
* CDKN2B (116458432): cyclin-dependent kinase 4 inhibitor B [K04685]
* STAT3 (116474863): signal transducer and activator of transcription 3 isoform X1 [K04692]
* TNFSF10 (116481248): tumor necrosis factor ligand superfamily member 10 isoform X1 [K04721]
* ATM (116476898): serine-protein kinase ATM isoform X1 [K04728; EC 2.7.11.1]
* IL7R (116456636): interleukin-7 receptor subunit alpha [K05072]
* IGF1R (116482110): insulin-like growth factor 1 receptor isoform X4 [K05087; EC 2.7.10.1]
* IL6 (116813186): interleukin-6 isoform X1 [K05405]
* IL10 (116457671): interleukin-10 [K05443]
* IGF1 (116478036): insulin-like growth factor I isoform X1 [K05459]
* CCNB1 (116462484): G2/mitotic-specific cyclin-B1 [K05868]
* CDKN2D (116478454): cyclin-dependent kinase 4 inhibitor D [K06623]
* CDKN1B (116472702): cyclin-dependent kinase inhibitor 1B [K06624]
* CDKN1A (116460475): cyclin-dependent kinase inhibitor 1 isoform X1 [K06625]
* PLK1 (116471145): serine/threonine-protein kinase PLK1 [K06631; EC 2.7.11.21]
* MDM2 (116478988): E3 ubiquitin-protein ligase Mdm2 isoform X2 [K06643; EC 2.3.2.27]
* IRS2 (116467557): insulin receptor substrate 2 [K07187]
* SLC2A4 (116459323): solute carrier family 2, facilitated glucose transporter member 4 [K07191]
* PRKAA1 (116456560): 5'-AMP-activated protein kinase catalytic subunit alpha-1 isoform X1 [K07198; EC 2.7.11.31]
* PRKAA2 (116458112): 5'-AMP-activated protein kinase catalytic subunit alpha-2 isoform X1 [K07198; EC 2.7.11.31]
* PRKAB2 (116468021): 5'-AMP-activated protein kinase subunit beta-2 isoform X1 [K07199]
* PRKAB1 (116477841): 5'-AMP-activated protein kinase subunit beta-1 [K07199]
* PRKAG1 (116461671): 5'-AMP-activated protein kinase subunit gamma-1 [K07200]
* PRKAG3 (116810283): 5'-AMP-activated protein kinase subunit gamma-3 [K07200]
* PRKAG2 (116814555): 5'-AMP-activated protein kinase subunit gamma-2 isoform X1 [K07200]
* FOXO1 (116467191): forkhead box protein O1 [K07201]
* IKBKB (116461632): inhibitor of nuclear factor kappa-B kinase subunit beta isoform X1 [K07209; EC 2.7.11.10]
* STK11 (116483317): serine/threonine-protein kinase STK11 [K07298; EC 2.7.11.1]
* KRAS (116472788): GTPase KRas isoform X1 [K07827]
* NRAS (116469568): GTPase NRas [K07828]
* ATG12 (116470919): ubiquitin-like protein ATG12 isoform X2 [K08336]
* GABARAP (116459322): gamma-aminobutyric acid receptor-associated protein [K08341]
* 116463324: gamma-aminobutyric acid receptor-associated protein-like 3 [K08341]
* 116463648: gamma-aminobutyric acid receptor-associated protein-like 3 [K08341]
* GABARAPL2 (116470809): gamma-aminobutyric acid receptor-associated protein-like 2 [K08341]
* GABARAPL1 (116472669): gamma-aminobutyric acid receptor-associated protein-like 1 [K08341]
* ARAF (116811640): serine/threonine-protein kinase A-Raf [K08845; EC 2.7.11.1]
* PLK2 (116462293): serine/threonine-protein kinase PLK2 [K08861; EC 2.7.11.21]
* PLK3 (116473073): serine/threonine-protein kinase PLK3 [K08862; EC 2.7.11.21]
* PLK4 (116463716): serine/threonine-protein kinase PLK4 isoform X1 [K08863; EC 2.7.11.21]
* CSNK1E (116459388): casein kinase I isoform X1 [K08960; EC 2.7.11.1]
* FOXG1 (116484832): forkhead box protein G [K09385]
* FOXO3 (116470667): forkhead box protein O3 isoform X1 [K09408]
* CCNG2 (116466618): cyclin G2 [K10146]
* CCND2 (116472548): G1/S-specific cyclin-D2 [K10151]
* FBXO25 (116473860): F-box only protein 25 isoform X1 [K10305]
* FBXO32 (116813569): F-box only protein 32 isoform X1 [K10305]
* RAG1 (116476346): V(D)J recombination-activating protein 1 [K10628; EC 2.3.2.27]
* RAG2 (116476343): recombination-activating protein 2 [K10988]
* SIRT1 (116458587): NAD-dependent protein deacetylase sirtuin-1 isoform X1 [K11411; EC 2.3.1.286]
* SETD7 (116464191): histone-lysine N-methyltransferase SETD7 isoform X1 [K11431; EC 2.1.1.364]
* PRMT1 (116478200): protein arginine N-methyltransferase 1 isoform X1 [K11434; EC 2.1.1.319]
* USP7 (116462225): ubiquitin carboxyl-terminal hydrolase 7 isoform X1 [K11838; EC 3.4.19.12]
* FOXO4 (116811772): forkhead box protein O4 [K12358]
* SGK1 (116472584): serine/threonine-protein kinase Sgk1 isoform X1 [K13302; EC 2.7.11.1]
* SGK2 (116460923): serine/threonine-protein kinase Sgk2 [K13303; EC 2.7.11.1]
* SGK3 (116813226): serine/threonine-protein kinase Sgk3 isoform X1 [K13304; EC 2.7.11.1]
* TGFB1 (116480647): transforming growth factor beta-1 proprotein [K13375]
* TGFB2 (116457529): transforming growth factor beta-2 proprotein isoform X1 [K13376]
* TGFB3 (116456166): transforming growth factor beta-3 proprotein [K13377]
* HOMER1 (116471067): homer protein homolog 1 [K15010]
* HOMER3 (116478725): homer protein homolog 3 [K15010]
* HOMER2 (116482548): homer protein homolog 2 isoform X2 [K15010]
* BNIP3 (116481909): BCL2/adenovirus E1B 19 kDa protein-interacting protein 3 [K15464]
* BCL6 (116479955): B-cell lymphoma 6 protein [K15618]
* IRS1 (116810145): insulin receptor substrate 1 [K16172]
* RBL2 (116471255): retinoblastoma-like protein 2 isoform X2 [K16332]
* BCL2L11 (116483374): bcl-2-like protein 11 isoform X2 [K16341]
* IRS4 (116811948): insulin receptor substrate 4 [K17446]
* 116475298: krueppel-like factor 2 [K17845]
* KLF2 (116478638): Krueppel-like factor 2 [K17845]
* FOXO6 (116473029): forkhead box protein O6 [K17847]
* AGAP2 (116480849): arf-GAP with GTPase, ANK repeat and PH domain-containing protein 2 isoform X2 [K17848]
* 116463533: G2/mitotic-specific cyclin-B2 [K21770]
* 116463752: G2/mitotic-specific cyclin-B2 [K21770]
* CCNB3 (116811295): G2/mitotic-specific cyclin-B3 isoform X2 [K21771]
* SMAD3 (116482351): mothers against decapentaplegic homolog 3 isoform X2 [K23605]
* DEPP1 (116461218): protein DEPP1 [K27679]
